EMBL GEMs Chryseobacterium indologenes AA5: Histidine metabolism
Organism: Chryseobacterium indologenes AA5
15 reactions and 12 genes.
The model file names no subsystems; reactions are grouped by the subsystem or pathway that their identifiers have in BiGG, VMH, KEGG or MetaCyc, so a group may be only a fragment of its pathway.

- Allantoate + H2O ⇌ (-)-Ureidoglycolate + Urea in the cytosol. Allantoate amidinohydrolase  reversible (EC 3.5.3.4), no gene assigned.
- ATP + Alpha-D-Ribose 5-phosphate ⇌ AMP + H+ + 5-Phospho-alpha-D-ribose 1-diphosphate in the cytosol. Phosphoribosylpyrophosphate synthetase (EC 2.7.6.1), encoded by WP_034691764.1.
- ATP + 5-Phospho-alpha-D-ribose 1-diphosphate → Diphosphate + 1-(5-Phosphoribosyl)-ATP in the cytosol. ATP phosphoribosyltransferase (EC 2.4.2.17), encoded by WP_079241585.1.
- H2O + 1-(5-Phosphoribosyl)-ATP → H+ + Diphosphate + 1-(5-Phosphoribosyl)-AMP in the cytosol. Phosphoribosyl-ATP pyrophosphatase (EC 3.6.1.31), encoded by WP_079241591.1 or WP_079243910.1.
- H2O + 1-(5-Phosphoribosyl)-AMP → 1-(5-Phosphoribosyl)-5-[(5-phosphoribosylamino)methylideneamino]imidazole-4-carboxamide in the cytosol. Phosphoribosyl-AMP cyclohydrolase (EC 3.5.4.19), encoded by WP_079241591.1 or WP_079243910.1.
- 1-(5-Phosphoribosyl)-5-[(5-phosphoribosylamino)methylideneamino]imidazole-4-carboxamide ⇌ 5-[(5-phospho-1-deoxyribulos-1-ylamino)methylideneamino]-1-(5-phosphoribosyl)imidazole-4-carboxamide in the cytosol. 1-(5-phosphoribosyl)-5-[(5-phosphoribosylamino)methylideneamino)imidazole-4-carboxamide isomerase (EC 5.3.1.16), encoded by WP_079241589.1.
- L-Glutamine + 5-[(5-phospho-1-deoxyribulos-1-ylamino)methylideneamino]-1-(5-phosphoribosyl)imidazole-4-carboxamide → 5-Amino-1-(5-Phospho-D-ribosyl)imidazole-4-carboxamide + D-erythro-1-(Imidazol-4-yl)glycerol 3-phosphate + L-Glutamate + H+ in the cytosol. Imidazole-glycerol-3-phosphate synthase (EC 4.1.3.-), encoded by WP_079241590.1.
- D-erythro-1-(Imidazol-4-yl)glycerol 3-phosphate → H2O + 3-(Imidazol-4-yl)-2-oxopropyl phosphate in the cytosol. Imidazoleglycerol-phosphate dehydratase (EC 4.2.1.19), encoded by WP_079241587.1.
- L-Glutamate + 3-(Imidazol-4-yl)-2-oxopropyl phosphate → 2-Oxoglutarate + L-Histidinol phosphate in the cytosol. Histidinol-phosphate transaminase (EC 2.6.1.9), encoded by WP_079241586.1.
- H2O + L-Histidinol phosphate → L-Histidinol + Phosphate in the cytosol. Histidinol-phosphatase (EC 3.1.3.15), encoded by WP_079241587.1.
- H2O + L-Histidinol + 2 NAD+ → 3 H+ + L-Histidine + 2 NADH in the cytosol. Histidinol dehydrogenase (EC 1.1.1.23), encoded by WP_079243910.1.
- L-Histidine → Ammonium + Urocanate in the cytosol. Histidase r (EC 4.3.1.3), encoded by WP_079240396.1.
- H2O + Urocanate → 4-Imidazolone-5-propanoate in the cytosol. Urocanase (EC 4.2.1.49), encoded by WP_079242189.1.
- H2O + 4-Imidazolone-5-propanoate → H+ + N-Formimidoyl-L-glutamate in the cytosol. Imidazolonepropionase (EC 3.5.2.7), encoded by WP_079243993.1.
- H+ + H2O + N-Formimidoyl-L-glutamate → L-Glutamate + Formamide in the cytosol. Formimidoylglutamase (EC 3.5.3.8), encoded by WP_079243293.1.

Genes: WP_079241585.1, WP_079243293.1, WP_079240396.1, WP_079243910.1, WP_079241587.1, WP_079241586.1, WP_079241590.1, WP_079243993.1, WP_079241591.1, WP_079241589.1, WP_034691764.1, WP_079242189.1